Path2Models BMID000000141088: Streptomycin biosynthesis
Organism: Caenorhabditis briggsae
4 reactions and 5 genes.
The model assigns no subsystems; reactions are grouped by the KEGG pathway of their KEGG reaction, so a group may be only a fragment of its pathway. Arrows are two-way because the pipeline did not curate directions.

reaction | equation | compartment | EC | gene rule | PMID
MNXR20325_i: dTDP-4-dehydro-6-deoxy-D-glucose 3,5-epimerase | dTDP-4-dehydro-6-deoxy-L-mannose(2-) <-> dTDP-4-dehydro-6-deoxy-alpha-D-glucose | intracellular | 5.1.3.13 | CBG05010 | -
MNXR5009_i: dTDPglucose 4,6-hydro-lyase | H2O + dTDP-4-dehydro-6-deoxy-alpha-D-glucose <-> dTDP-alpha-D-glucose | intracellular | 4.2.1.46 | CBG14085 | -
MNXR60386_i: 1D-myo-inositol-3-phosphate lyase (isomerizing) | beta-D-glucose 6-phosphate(2-) <-> 1D-myo-inositol 3-phosphate(2-) | intracellular | 5.5.1.4 | CBG03142 | -
MNXR3546_i: 1D-myo-Inositol 3-phosphate phosphohydrolase | H2O + 1D-myo-inositol 3-phosphate(2-) <-> myo-inositol + phosphate | intracellular | 3.1.3.25 | CBG13639 or CBG21894 | -